Pathway: Glyoxylate and dicarboxylate metabolism - Slackia heliotrinireducens
KEGG pathway shi00630
Organism: Slackia heliotrinireducens (Prokaryotes > Bacteria > Actinomycetota > Slackia)
Projected from a reference pathway through KEGG orthologs, so not all of it need apply to this organism.
Class: Metabolism > Carbohydrate metabolism

[Reactions]
* 2-Phosphoglycolate => Glycolate. 2-Phosphoglycolate + H2O <=> Glycolate + Orthophosphate (R01334, EC 3.1.3.18). Catalysed by phosphoglycolate phosphatase: Shel_00150, Shel_07130, Shel_20950.
* Glycine => L-Serine. 5,10-Methylenetetrahydrofolate + Glycine + H2O <=> Tetrahydrofolate + L-Serine (R00945, EC 2.1.2.1). Catalysed by glycine hydroxymethyltransferase: Shel_21550.
* Glycine => Ammonia. Glycine + Tetrahydrofolate + NAD+ <=> 5,10-Methylenetetrahydrofolate + Ammonia + CO2 + NADH + H+ (R01221, EC 1.4.1.27). Catalysed by dihydrolipoyl dehydrogenase: Shel_13830.
* Acetyl-CoA + Oxaloacetate <=> Citrate. Citrate + CoA <=> Acetyl-CoA + H2O + Oxaloacetate (R00351, EC 2.3.3.1, 2.3.3.5). Catalysed by citrate synthase: Shel_28210.
* Citrate <=> cis-Aconitate. Citrate <=> cis-Aconitate + H2O (R01325, EC 4.2.1.3). Catalysed by aconitate hydratase: Shel_08420.
* cis-Aconitate <=> Isocitrate. Isocitrate <=> cis-Aconitate + H2O (R01900, EC 4.2.1.3). Catalysed by aconitate hydratase: Shel_08420.
* Formate <=> CO2. Formate + NAD+ <=> H+ + CO2 + NADH (R00519, EC 1.17.1.9). Catalysed by formate dehydrogenase major subunit: Shel_21840, Shel_21850; formate dehydrogenase iron-sulfur subunit: Shel_21830; formate dehydrogenase subunit gamma: Shel_21820.
* Glycolaldehyde <=> Glycolate. Glycolaldehyde + NAD+ + H2O <=> Glycolate + NADH + H+ (R01333, EC 1.2.1.21). Catalysed by lactaldehyde dehydrogenase / glycolaldehyde dehydrogenase: Shel_05560.
* L-Glutamate => L-Glutamine. ATP + L-Glutamate + Ammonia <=> ADP + Orthophosphate + L-Glutamine (R00253, EC 6.3.1.2). Catalysed by glutamine synthetase: Shel_19880, Shel_19890.
* D-Glycerate => 2-Phospho-D-glycerate. D-Glycerate + ATP <=> 2-Phospho-D-glycerate + ADP (R08572, EC 2.7.1.165). Catalysed by glycerate 2-kinase: Shel_24350.
* Acetate => Acetyl-CoA. ATP + Acetate + CoA <=> AMP + Diphosphate + Acetyl-CoA (R00235, EC 6.2.1.1). Catalysed by acetyl-CoA synthetase: Shel_01140, Shel_17330, Shel_17560.

[Compounds on the reference map, across all species]
Oxygen; CO2; Ammonia; Pyruvate; Acetyl-CoA; L-Glutamate; 2-Oxoglutarate; Hydrogen peroxide; Acetate; Oxaloacetate; Glycine; Succinate; Glyoxylate; Formate; L-Glutamine; L-Serine; Succinyl-CoA; Propanoyl-CoA; Glycerone phosphate; Butanoyl-CoA; (S)-Malate; Citrate; Glycolate; Hydroxypyruvate; 3-Phospho-D-glycerate; Oxalate; D-Glycerate; Glycolaldehyde; Isocitrate; Oxalyl-CoA; Acetoacetyl-CoA; cis-Aconitate; meso-Tartaric acid; 2-Phospho-D-glycerate; (S)-Methylmalonyl-CoA; Formyl-CoA; Crotonoyl-CoA; Pentanoyl-CoA; (R,R)-Tartaric acid; Dihydroxyfumarate; 2-Phosphoglycolate; 4-Hydroxy-2-oxoglutarate; 2-Hydroxy-3-oxopropanoate; D-Ribulose 1,5-bisphosphate; (R)-Methylmalonyl-CoA; Ethylene glycol; Mesaconate; 3-Ethylmalate; 3-Oxalomalate; 3-Propylmalate; Formyl phosphate; 2-Hydroxy-3-oxoadipate; 2-Hydroxy-3-oxosuccinate; trans-2,3-Epoxysuccinate; (R)-3-Hydroxybutanoyl-CoA; L-threo-3-Methylaspartate; L-Malyl-CoA; L-erythro-3-Methylmalyl-CoA; 2-Methylfumaryl-CoA; N-Formylderivatives; (2S)-Ethylmalonyl-CoA; (2S)-Methylsuccinyl-CoA; (2R)-Ethylmalonyl-CoA; D-Ribulose 1-phosphate

[Related pathways]
* Glycolysis / Gluconeogenesis; Citrate cycle (TCA cycle); Pentose phosphate pathway; Fatty acid degradation; Purine metabolism; Alanine, aspartate and glutamate metabolism; Glycine, serine and threonine metabolism; Pyruvate metabolism; Vitamin B6 metabolism; Nitrogen metabolism
